Organism: Avicennia marina
Source: MapMan bin assignment (PLAZA 5.0)

Genes assigned to this bin (2):
- MSTRG.24066
- MSTRG.3111

MapMan bin: Cytoskeleton organisation > microtubular network > microtubule Tubulin heterodimer formation > Augmin gamma-Tubulin Ring Complex recruiting complex > component AUG6
Identifier: 20.1.2.2.6
Parent bin: Cytoskeleton organisation > microtubular network > microtubule Tubulin heterodimer formation > Augmin gamma-Tubulin Ring Complex recruiting complex
